Organism: Ramlibacter montanisoli. Proteins placed by automatic annotation (unreviewed entries).

Member: 6-carboxytetrahydropterin synthase (EC 4.1.2.50). Genes: HK415_18810 (A0A849K8V9), HK415_18820 (A0A849KBH0)
  7,8-dihydroneopterin 3'-triphosphate + H2O = 6-carboxy-5,6,7,8-tetrahydropterin + triphosphate + acetaldehyde + 2 H(+) [RHEA:27966]
Member: 7-carboxy-7-deazaguanine synthase (EC 4.3.99.3). Genes: queE (HK415_18815, A0A849KSB7)
  6-carboxy-5,6,7,8-tetrahydropterin + H(+) = 7-carboxy-7-carbaguanine + NH4(+) [RHEA:27974]

Pathway: 7-cyano-7-deazaguanine biosynthesis (purine metabolism) in Ramlibacter montanisoli.
